Complex: Predicted complex CACNG3-CD8B-SORT1
Organism: Homo sapiens
Complex Portal accession: CPX-22105

Components:
1. CACNG3 (Voltage-dependent calcium channel gamma-3 subunit, UniProt O60359)
2. CD8B (T-cell surface glycoprotein CD8 beta chain, UniProt P10966)
3. SORT1 (Sortilin, UniProt Q99523)

hu.MAP: huMAP3_13123.1
Evidence: machine learning method evidence used in automatic assertion (ECO:0008004)